# Glycine, serine and threonine metabolism - Caldithrix abyssi
KEGG pathway caby00260
Organism: Caldithrix abyssi (Prokaryotes > Bacteria > Calditrichota > Caldithrix)
The steps and any description are KEGG's general ones. This genome's genes are matched to them by orthology.
Class: Metabolism > Amino acid metabolism

[Threonine biosynthesis, aspartate => homoserine => threonine (module M00018, complete in this genome)]
Step 1: L-Aspartate => 4-Phospho-L-aspartate. ATP + L-Aspartate <=> ADP + 4-Phospho-L-aspartate (R00480, EC 2.7.2.4). Catalysed by aspartate kinase: Cabys_1063, Cabys_3315.
Step 2: 4-Phospho-L-aspartate => L-Aspartate 4-semialdehyde. L-Aspartate 4-semialdehyde + Orthophosphate + NADP+ <=> 4-Phospho-L-aspartate + NADPH + H+ (R02291, EC 1.2.1.11). Catalysed by aspartate-semialdehyde dehydrogenase: Cabys_1708.
Step 3: L-Aspartate 4-semialdehyde <=> L-Homoserine. L-Homoserine + NAD+ <=> L-Aspartate 4-semialdehyde + NADH + H+ (R01773, EC 1.1.1.3). Catalysed by homoserine dehydrogenase: Cabys_3255, Cabys_3265, Cabys_3911. Alternatively: L-Homoserine + NADP+ <=> L-Aspartate 4-semialdehyde + NADPH + H+ (R01775, EC 1.1.1.3). Catalysed by homoserine dehydrogenase: Cabys_3255, Cabys_3265, Cabys_3911.
Step 4: L-Homoserine => O-Phospho-L-homoserine. ATP + L-Homoserine <=> ADP + O-Phospho-L-homoserine (R01771, EC 2.7.1.39). Catalysed by homoserine kinase: thrB (Cabys_3316).
Step 5: O-Phospho-L-homoserine => L-Threonine. O-Phospho-L-homoserine + H2O <=> L-Threonine + Orthophosphate (R01466, EC 4.2.3.1). Catalysed by threonine synthase: Cabys_2121, Cabys_3317.

[Glycine cleavage system (module M00621, complete in this genome)]
Step 1: Glycine + Lipoylprotein <=> [Protein]-S8-aminomethyldihydrolipoyllysine + CO2 (R03425, EC 1.4.4.2). Catalysed by glycine cleavage system P protein (glycine dehydrogenase) subunit 1: gcvPA (Cabys_1928); glycine cleavage system P protein (glycine dehydrogenase) subunit 2: gcvPB (Cabys_1930).
Step 2: [Protein]-S8-aminomethyldihydrolipoyllysine + Tetrahydrofolate <=> Dihydrolipoylprotein + 5,10-Methylenetetrahydrofolate + Ammonia (R04125, EC 2.1.2.10). Catalysed by glycine cleavage system T protein (aminomethyltransferase): gcvT (Cabys_2475).
Step 3: Dihydrolipoylprotein => Lipoylprotein. Dihydrolipoylprotein + NAD+ <=> Lipoylprotein + NADH + H+ (R03815, EC 1.8.1.4). Catalysed by dihydrolipoyl dehydrogenase: Cabys_3799, Cabys_78.
Step 4: From the substrate of step 2: Glycine + Tetrahydrofolate => Ammonia + 5,10-Methylenetetrahydrofolate. Glycine + Tetrahydrofolate + NAD+ <=> 5,10-Methylenetetrahydrofolate + Ammonia + CO2 + NADH + H+ (R01221, EC 1.4.1.27). Catalysed by glycine cleavage system P protein (glycine dehydrogenase) subunit 1: gcvPA; glycine cleavage system P protein (glycine dehydrogenase) subunit 2: gcvPB; dihydrolipoyl dehydrogenase: Cabys_3799, Cabys_78; glycine cleavage system T protein (aminomethyltransferase): gcvT; glycine cleavage system H protein: gcvH (Cabys_2132).

[Serine biosynthesis, glycerate-3P => serine (module M00020, partly present)]
Step 1: 3-Phospho-D-glycerate <=> 3-Phosphonooxypyruvate. 3-Phospho-D-glycerate + NAD+ <=> 3-Phosphonooxypyruvate + NADH + H+ (R01513, EC 1.1.1.95). Catalysed by D-3-phosphoglycerate dehydrogenase / 2-oxoglutarate reductase: Cabys_2919.
Step 2: 3-Phosphonooxypyruvate <=> O-Phospho-L-serine. O-Phospho-L-serine + 2-Oxoglutarate <=> 3-Phosphonooxypyruvate + L-Glutamate (R04173, EC 2.6.1.52). Catalysed by phosphoserine aminotransferase: serC (Cabys_3267).
Step 3: O-Phospho-L-serine => L-Serine. Reaction R00582. No gene is listed for this step.

[Further reactions]
Glycine <=> L-Serine. 5,10-Methylenetetrahydrofolate + Glycine + H2O <=> Tetrahydrofolate + L-Serine (R00945, EC 2.1.2.1). Catalysed by glycine hydroxymethyltransferase: glyA (Cabys_4203).
L-Serine + L-Homocysteine => L-Cystathionine. L-Serine + L-Homocysteine <=> L-Cystathionine + H2O (R01290, EC 4.2.1.22). Catalysed by cystathionine beta-synthase: Cabys_2929.
L-Threonine <=> Glycine. L-Threonine <=> Glycine + Acetaldehyde (R00751, EC 4.1.2.48). Catalysed by threonine aldolase: Cabys_1773, Cabys_2383.
Glycine <=> L-Allothreonine. L-Allothreonine <=> Glycine + Acetaldehyde (R06171, EC 4.1.2.48). Catalysed by threonine aldolase: Cabys_1773, Cabys_2383.
L-Allothreonine => L-2-Amino-3-oxobutanoic acid. L-Allothreonine + NADP+ <=> L-2-Amino-3-oxobutanoic acid + NADPH + H+ (R10851, EC 1.1.1.381). Catalysed by 3-hydroxy acid dehydrogenase / malonic semialdehyde reductase: Cabys_2867.
L-Serine => L-Cysteine. L-Serine + Hydrogen sulfide <=> L-Cysteine + H2O (R00891, EC 4.2.1.22). Catalysed by cystathionine beta-synthase: Cabys_2929.
L-Serine => Phosphatidylserine. CDP-diacylglycerol + L-Serine <=> CMP + Phosphatidylserine (R01800, EC 2.7.8.8). Catalysed by CDP-diacylglycerol---serine O-phosphatidyltransferase: Cabys_1567.
L-Serine => L-Tryptophan. L-Serine + Indoleglycerol phosphate <=> L-Tryptophan + D-Glyceraldehyde 3-phosphate + H2O (R02722, EC 4.2.1.20). Catalysed by tryptophan synthase alpha chain: trpA (Cabys_1904); tryptophan synthase beta chain: trpB (Cabys_1903); tryptophan synthase beta chain: trpB (Cabys_3986).
D-Glycerate => 2-Phospho-D-glycerate. D-Glycerate + ATP <=> 2-Phospho-D-glycerate + ADP (R08572, EC 2.7.1.165). Catalysed by glycerate 2-kinase: Cabys_1406.
2-Phospho-D-glycerate <=> 3-Phospho-D-glycerate (R01518, EC 5.4.2.12). Catalysed by 2,3-bisphosphoglycerate-independent phosphoglycerate mutase: gpmI (Cabys_791).

[Modules complete in this genome]
Threonine biosynthesis, aspartate => homoserine => threonine (M00018)
Glycine cleavage system (M00621)
